L-valine biosynthesis in Acinetobacter baumannii

Class: Amino-acid biosynthesis. Proteins placed by automatic annotation (unreviewed entries).

Sub-pathway: L-valine from pyruvate
Step 1 of 4: acetolactate synthase (EC 2.2.1.6). Genes: ilvN (ABUW_3356, V5VIA3), ilvB (ABUW_3357, A0A059ZP15)
  2 pyruvate + H(+) = (2S)-2-acetolactate + CO2 [RHEA:25249]
Step 2 of 4: ketol-acid reductoisomerase (NADP(+)) (EC 1.1.1.86); ketol-acid reductoisomerase [NAD(P)(+)] (EC 1.1.1.383). Genes: ilvC (ABUW_3355, V5VH15)
  (2R)-2,3-dihydroxy-3-methylbutanoate + NADP(+) = (2S)-2-acetolactate + NADPH + H(+) [RHEA:22068]
  (2R,3R)-2,3-dihydroxy-3-methylpentanoate + NADP(+) = (S)-2-ethyl-2-hydroxy-3-oxobutanoate + NADPH + H(+) [RHEA:13493]
Step 3 of 4: dihydroxy-acid dehydratase (EC 4.2.1.9). Genes: ilvD (ABUW_0026, A0A0E1JJ30)
  (2R)-2,3-dihydroxy-3-methylbutanoate = 3-methyl-2-oxobutanoate + H2O [RHEA:24809]
  (2R,3R)-2,3-dihydroxy-3-methylpentanoate = (S)-3-methyl-2-oxopentanoate + H2O [RHEA:27694]
Step 4 of 4: branched-chain-amino-acid transaminase (EC 2.6.1.42). Genes: ilvE (A7M90_17405, N0A217)
  L-leucine + 2-oxoglutarate = 4-methyl-2-oxopentanoate + L-glutamate [RHEA:18321]
  L-valine + 2-oxoglutarate = 3-methyl-2-oxobutanoate + L-glutamate [RHEA:24813]
  L-isoleucine + 2-oxoglutarate = (S)-3-methyl-2-oxopentanoate + L-glutamate [RHEA:24801]

Not placed at a step:
Other members. Genes: ilvE (ABUW_0587, A0A0D5YDH1)
